A KEGG organism pathway
Organism: Mycolicibacter virginiensis (Prokaryotes > Bacteria > Actinomycetota > Mycolicibacter)
Derived from the reference map by orthology, which does not show that the pathway is active here.

Reactions
- L-Alanine <=> D-Alanine (R00401, EC 5.1.1.1). Catalysed by alanine racemase: alr (MJO54_18420).
- D-Alanine => D-Alanyl-D-alanine. ATP + 2 D-Alanine <=> ADP + Orthophosphate + D-Alanyl-D-alanine (R01150, EC 6.3.2.4). Catalysed by D-alanine-D-alanine ligase: MJO54_15300.
- D-Glutamine => D-Glutamate. D-Glutamine + H2O <=> D-Glutamate + Ammonia (R01579, EC 3.5.1.2). Catalysed by glutaminase: glsA (MJO54_07310); phosphoribosylformylglycinamidine synthase subunit PurQ / glutaminase: purQ (MJO54_20095).
- D-Glutamate => UDP-N-acetylmuramoyl-L-alanyl-D-glutamate. ATP + UDP-N-acetylmuramoyl-L-alanine + D-Glutamate <=> ADP + Orthophosphate + UDP-N-acetylmuramoyl-L-alanyl-D-glutamate (R02783, EC 6.3.2.9). Catalysed by UDP-N-acetylmuramoylalanine--D-glutamate ligase: murD (MJO54_09770).
- L-Glutamate <=> D-Glutamate (R00260, EC 5.1.1.3). Catalysed by glutamate racemase: murI (MJO54_07415).
- D-Phenylalanine => Phenylpyruvate. D-Phenylalanine + H2O + Quinone <=> Phenylpyruvate + Ammonia + Hydroquinone (R01374, EC 1.4.5.1). Catalysed by D-amino-acid dehydrogenase: MJO54_16185.
- LL-2,6-Diaminoheptanedioate <=> meso-2,6-Diaminoheptanedioate (R02735, EC 5.1.1.7). Catalysed by diaminopimelate epimerase: dapF (MJO54_14120).
- meso-2,6-Diaminoheptanedioate => L-Lysine. meso-2,6-Diaminoheptanedioate <=> L-Lysine + CO2 (R00451, EC 4.1.1.20). Catalysed by diaminopimelate decarboxylase: lysA (MJO54_07170).

The pathway described above: D-Amino acid metabolism - Mycolicibacter virginiensis
KEGG pathway mvm00470
Class: Metabolism > Metabolism of other amino acids
